Organism: Danio rerio

Inferred computationally, by protein orthology, from the curated human pathway; names of forms and residue numbers follow that pathway's proteins.

Steps, following the curated links (steps without a link are placed after those that make their inputs):

(1) Monoubiquitination of FANCD2:FANCI
Reaction: 4 Ubiquitin + p-FANCD2:p-FANCI:UBE2T:p-FA Core Complex:ICL-DNA → MonoUb:K91,K182-UBE2T + MonoUb:K561,p-T691,S717-FANCD2:MonoUb:K523,p-4S-FANCI:FA Core Complex:ICL-DNA
Compartment: nucleoplasm
Catalysed by: p-FANCD2:p-FANCI:UBE2T:p-FA Core Complex:ICL-DNA, ubiquitin protein ligase activity (EC 2.3.2.-)
Where:
  Ubiquitin = any of RPS27A(1-76), ubc(1-76), UBB(1-76) (uba52), UBB(77-152) (uba52), UBB(153-228) (uba52), ubb(1-76)
  p-FANCD2:p-FANCI:UBE2T:p-FA Core Complex:ICL-DNA = complex of p-FANCD2:p-FANCI, UBE2T, p-FA Core Complex:ICL-DNA
  p-FANCD2:p-FANCI = complex of phospho-fancd2 {O-phospho-L-threonine at 691, O-phospho-L-serine at 717}, Ghost homologue of p-4S-FANCI
  p-FA Core Complex:ICL-DNA = complex of p-FA Core Complex, Ghost homologue of ICL-DNA
  p-FA Core Complex = complex of Ghost homologue of FAAP20, faap100, FANCA, FANCG, FANCC, FANCE, p-S1045-FANCM:FAAP24, APITD1:STRA13 octamer, FANCF, Ghost homologue of FANCB, FANCL
  p-S1045-FANCM:FAAP24 = complex of phospho-fancm, FAAP24
  phospho-fancm: with O-phospho-L-serine at 1045
  APITD1:STRA13 octamer = complex of 4 APITD1:STRA13
  APITD1:STRA13 = complex of cenps, cenpx
  MonoUb:K91,K182-UBE2T = complex of 2 Ubiquitin, MonoUb-K91,K182-UBE2T
  MonoUb-K91,K182-UBE2T: with ubiquitinylated lysine at 91, ubiquitinylated lysine at 182
  MonoUb:K561,p-T691,S717-FANCD2:MonoUb:K523,p-4S-FANCI:FA Core Complex:ICL-DNA = complex of MonoUb:K561,p-T691,S717-FANCD2:MonoUb:K523,p-4S-FANCI, p-FA Core Complex:ICL-DNA
  MonoUb:K561,p-T691,S717-FANCD2:MonoUb:K523,p-4S-FANCI = complex of MonoUb:K561,p-T691,S717-FANCD2, MonoUb:K523,p-4S-FANCI
  MonoUb:K561,p-T691,S717-FANCD2 = complex of Ubiquitin, phospho-fancd2 {O-phospho-L-serine at 717, O-phospho-L-threonine at 691, ubiquitinylated lysine at 561}
  MonoUb:K523,p-4S-FANCI = complex of Ubiquitin, Ghost homologue of MonoUb-K523,p-4S-FANCI
PMID: 24905007, 19111657, 16916645, 22287633, 17938197, 17460694, 17412408, 24623813, 11239454, 19589784, 21764741
Followed by: step 2

(2) DNA nucleases bind monoubiquitinated ID2 complex
Reaction: 2 FAN1 + DCLRE1A,DCLRE1B + ERCC1:ERCC4 + SLX1A:SLX4:MUS81:EME1,(MUS81:EME2) + MonoUb:K561,p-T691,S717-FANCD2:MonoUb:K523,p-4S-FANCI:FA Core Complex:ICL-DNA → MonoUb:K561,p-T691,S717-FANCD2:MonoUb:K523,p-4S-FANCI:FA Core Complex:ICL-DNA:Unhooking nucleases
Compartment: nucleoplasm
Inhibited by: USP1:WDR48
Where:
  DCLRE1A,DCLRE1B = any of dclre1a, dclre1b
  ERCC1:ERCC4 = complex of ERCC1, ERCC4
  SLX1A:SLX4:MUS81:EME1,(MUS81:EME2) = complex of SLX1A:SLX4, MUS81:EME1
  SLX1A:SLX4 = complex of Ghost homologue of SLX4, slx1b
  MUS81:EME1 = complex of MUS81, EME1
  MonoUb:K561,p-T691,S717-FANCD2:MonoUb:K523,p-4S-FANCI:FA Core Complex:ICL-DNA:Unhooking nucleases = complex of DCLRE1A,DCLRE1B, FAN1 dimer, ERCC1:ERCC4, SLX1A:SLX4:MUS81:EME1,(MUS81:EME2), MonoUb:K561,p-T691,S717-FANCD2:MonoUb:K523,p-4S-FANCI:FA Core Complex:ICL-DNA
  FAN1 dimer = complex of 2 FAN1
  USP1:WDR48 = complex of WDR48 (wdr48b), USP1
PMID: 21464321, 19596236, 25500724, 20603015, 20385554, 20671156, 20603016, 20603073, 15572677, 24076221, 22692201
Followed by: step 3

(3) DNA nucleases unhook the interstrand crosslink (ICL)
Reaction: MonoUb:K561,p-T691,S717-FANCD2:MonoUb:K523,p-4S-FANCI:FA Core Complex:ICL-DNA:Unhooking nucleases → 2 FAN1 + DCLRE1A,DCLRE1B + MonoUb:K561,p-T691,S717-FANCD2:MonoUb:K523,p-4S-FANCI:FA Core Complex:Unhooked ICL-DNA + ERCC1:ERCC4 + SLX1A:SLX4:MUS81:EME1,(MUS81:EME2)
Compartment: nucleoplasm
Catalysed by: MonoUb:K561,p-T691,S717-FANCD2:MonoUb:K523,p-4S-FANCI:FA Core Complex:ICL-DNA:Unhooking nucleases, DNA nuclease activity
Where:
  MonoUb:K561,p-T691,S717-FANCD2:MonoUb:K523,p-4S-FANCI:FA Core Complex:Unhooked ICL-DNA = complex of MonoUb:K561,p-T691,S717-FANCD2:MonoUb:K523,p-4S-FANCI, FA core complex, Ghost homologue of Unhooked ICL-DNA
  FA core complex = complex of Ghost homologue of FAAP20, FANCM, faap100, FANCA, FANCG, FAAP24, FANCC, FANCE, FANCF, Ghost homologue of FANCB, FANCL
PMID: 25500724, 25430771, 20603015, 20671156, 20603016, 20603073, 15572677, 22692201
Followed by: step 4

(4) POLN binds ICL-DNA
Reaction: POLN + MonoUb:K561,p-T691,S717-FANCD2:MonoUb:K523,p-4S-FANCI:FA Core Complex:Unhooked ICL-DNA → MonoUb:K561,p-T691,S717-FANCD2:MonoUb:K523,p-4S-FANCI:FA Core Complex:Unhooked ICL-DNA:POLN
Compartment: nucleoplasm
Where:
  MonoUb:K561,p-T691,S717-FANCD2:MonoUb:K523,p-4S-FANCI:FA Core Complex:Unhooked ICL-DNA:POLN = complex of POLN, MonoUb:K561,p-T691,S717-FANCD2:MonoUb:K523,p-4S-FANCI:FA Core Complex:Unhooked ICL-DNA
PMID: 19995904

(5) FANCM binds FAAP24
Reaction: FANCM + FAAP24 → FANCM:FAAP24
Compartment: nucleoplasm
Where:
  FANCM:FAAP24 = complex of FANCM, FAAP24
PMID: 18174376, 17289582

Participating genes (28): A0A0N4SUD2, cenps, cenpx, dclre1a, dclre1b, eme1, ercc1, ercc4, faap100, faap24, fan1, fanca, fancc, fancd2, fance, fancf, fancg, fancl, fancm, mus81, poln, rps27a, slx1b, uba52, ubc, ube2t, usp1, wdr48b

Name of the pathway: Fanconi Anemia Pathway
Reactome R-DRE-6783310; GO: interstrand cross-link repair (GO:0036297)

Part of: DNA Repair

PMID: 25099582, 26048987, 21701511, 18995829, 18082604, 21734703, 17768402, 23325218